S-adenosyl-L-methionine biosynthesis in Allochromatium warmingii

Class: Amino-acid biosynthesis. Proteins placed by automatic annotation (unreviewed entries).

Sub-pathway: S-adenosyl-L-methionine from L-methionine
Step 1 of 1: methionine adenosyltransferase (EC 2.5.1.6). Genes: metK (SAMN05421644_1422, A0A1H3ID45)
  L-methionine + ATP + H2O = S-adenosyl-L-methionine + phosphate + diphosphate [RHEA:21080]
